Aminobenzoate degradation - Streptomyces nigra
KEGG pathway snz00627
Organism: Streptomyces nigra (Prokaryotes > Bacteria > Actinomycetota > Streptomyces)
Genes are placed on KEGG's reference pathway by orthology. The organism may not use every step.
Only part of this genome's gene assignments is listed here.
Class: Metabolism > Xenobiotics biodegradation and metabolism

[Reactions]
Anthranilate => Anthraniloyl-CoA. ATP + Anthranilate + CoA <=> AMP + Diphosphate + Anthraniloyl-CoA (R00982, EC 6.2.1.32). Catalysed by 2-aminobenzoate-CoA ligase: DC008_26840.
Anthraniloyl-CoA => 2-Amino-5-oxocyclohex-1-enecarbonyl-CoA. Anthraniloyl-CoA + Oxygen + 2 NADH + 2 H+ <=> 2-Amino-5-oxocyclohex-1-enecarbonyl-CoA + H2O + 2 NAD+ (R03998, EC 1.14.13.40). Catalysed by anthraniloyl-CoA monooxygenase: DC008_26830.
Anthraniloyl-CoA => 2-Amino-5-oxocyclohex-1-enecarbonyl-CoA. Anthraniloyl-CoA + Oxygen + 2 NADPH + 2 H+ <=> 2-Amino-5-oxocyclohex-1-enecarbonyl-CoA + H2O + 2 NADP+ (R03999, EC 1.14.13.40). Catalysed by anthraniloyl-CoA monooxygenase: DC008_26830.
Benzoyl phosphate => Benzoate. Benzoyl phosphate + H2O <=> Benzoate + Orthophosphate (R01421, EC 3.6.1.7). Catalysed by acylphosphatase: DC008_25110.
4-Hydroxybenzaldehyde => 4-Hydroxybenzoate. 4-Hydroxybenzaldehyde + NAD+ + H2O <=> 4-Hydroxybenzoate + NADH + H+ (R01293, EC 1.2.1.28). Catalysed by benzaldehyde dehydrogenase (NAD): DC008_31005.
Benzaldehyde => Benzoate. Benzaldehyde + NAD+ + H2O <=> Benzoate + NADH + H+ (R01419, EC 1.2.1.28). Catalysed by benzaldehyde dehydrogenase (NAD): DC008_31005.
Phenol => 4-Hydroxybenzoate. 4-Hydroxybenzoate <=> Phenol + CO2 (R01238, EC 4.1.1.61). Catalysed by flavin prenyltransferase: DC008_20030.
Crotonoyl-CoA => (S)-3-Hydroxybutanoyl-CoA. (S)-3-Hydroxybutanoyl-CoA <=> Crotonoyl-CoA + H2O (R03026, EC 4.2.1.17). Catalysed by enoyl-CoA hydratase: DC008_24485.
Benzamide => Benzoate. Benzamide + H2O <=> Benzoate + Ammonia (R05590, EC 3.5.1.4). Catalysed by amidase: DC008_20315, DC008_30500, DC008_30845.
